Organism: Eucalyptus grandis
Source: MapMan bin assignment (PLAZA 5.0)

Genes assigned to this bin (4):
LOC104426876 LOC104448871 LOC104450447 LOC104456550

MapMan bin: RNA processing > ribonuclease activities > RNA-dependent RNase P complex > component RPP25/POP6 or RPP20/POP7
Identifier: 16.6.3.6
Parent bin: RNA processing > ribonuclease activities > RNA-dependent RNase P complex
